# RNA processing > RNA 3'-end processing > mRNA polyadenylation > Cleavage and Polyadenylation Specificity Factor (CPSF) complex > component CPSF30/Yth1

Organism: Daucus carota
Source: MapMan bin assignment (PLAZA 5.0)

Genes assigned to this bin (3):
- DCAR_007846
- DCAR_007847
- DCAR_003862

Identifier: 16.3.1.2.5
Parent bin: RNA processing > RNA 3'-end processing > mRNA polyadenylation > Cleavage and Polyadenylation Specificity Factor (CPSF) complex
